Organism: Capsicum annuum
Source: MapMan bin assignment (PLAZA 5.0)

Genes assigned to this bin (1):
- CAN.G676.48

MapMan bin: Cell cycle organisation > mitosis and meiosis > chromosome segregation > centromere assembly and maintenance > chromosome passenger complex (CPC) > kinase component beta-AURORA
Identifier: 13.3.2.2.1.1
Parent bin: Cell cycle organisation > mitosis and meiosis > chromosome segregation > centromere assembly and maintenance > chromosome passenger complex (CPC)
